Arginine degradation

Organism: Cicer arietinum
Source: Plant Reactome R-CAR-1119289; GO: obsolete L-arginine catabolic process to proline via ornithine (GO:0010121)

Inferred computationally, by protein orthology, from the curated rice pathway; names of forms and residue numbers follow that pathway's proteins.

Part of: Amino acid biosynthesis

Steps, following the curated links (steps without a link are placed after those that make their inputs):

(1) Conversion of arginine to ornithine
Inputs: H2O + L-Arg
Outputs: Urea + L-Orn
Compartment: mitochondrial matrix
Enzyme or catalyst: Ca_21599, arginase activity (EC 3.5.3.1)
Where:
  L-Arg = L-argininium(1+)
  L-Orn = L-ornithinium(1+)
Follows, from another pathway: Synthesis of Arginine from L-argininosuccinate (in Citrulline-nitric oxide cycle)
Next: step 2

(2) Conversion of ornithine to glutamate g-semialdehyde
Inputs: L-Orn + 2OG
Outputs: L-Glu5S + L-Glu
Compartment: mitochondrial matrix
Enzyme or catalyst: Ca_05034, L-ornithine transaminase activity (EC 2.6.1.13)
Where:
  2OG = 2-oxoglutarate(2-)
  L-Glu5S = L-glutamic 5-semialdehyde zwitterion
  L-Glu = L-glutamate(1-)

(3) Conversion of P5C to L-Pro
Inputs: 1PYR-5COOH + NAD(P)H + H+
Outputs: L-Pro + NAD(P)+
Compartment: cytosol
Enzyme or catalyst: Ca_07181, pyrroline-5-carboxylate reductase activity (EC 1.5.1.2)
Where:
  1PYR-5COOH = (S)-1-pyrroline-5-carboxylate
  L-Pro = L-proline zwitterion

Members (3): Ca_05034, Ca_07181, Ca_21599